TRNA-queuosine biosynthesis in Gelidibacter sediminis

Class: tRNA modification. Proteins placed by automatic annotation (unreviewed entries).

Member: tRNA-guanosine(34) preQ1 transglycosylase (EC 2.4.2.29). Genes: tgt (BXY82_2807, A0A4R7PKJ4)
  7-aminomethyl-7-carbaguanine + guanosine(34) in tRNA = 7-aminomethyl-7-carbaguanosine(34) in tRNA + guanine [RHEA:24104]
Member: S-adenosylmethionine:tRNA ribosyltransferase-isomerase (EC 2.4.99.17). Genes: queA (BXY82_1317, A0A4V6Q4Q6)
  7-aminomethyl-7-carbaguanosine(34) in tRNA + S-adenosyl-L-methionine = epoxyqueuosine(34) in tRNA + adenine + L-methionine + 2 H(+) [RHEA:32155]
Member: epoxyqueuosine reductase (EC 1.17.99.6). Genes: queG (BXY82_1200, A0A4R7QA63)
  epoxyqueuosine(34) in tRNA + AH2 = queuosine(34) in tRNA + A + H2O [RHEA:32159]
